Carbapenem biosynthesis - Methylomarinovum caldicuralii
KEGG pathway mcau00332
Organism: Methylomarinovum caldicuralii (Prokaryotes > Bacteria > other Gammaproteobacteria > Methylomarinovum)
Projected from a reference pathway through KEGG orthologs, so not all of it need apply to this organism.
Class: Metabolism > Biosynthesis of other secondary metabolites

## Reactions
  L-Glutamate => L-Glutamyl 5-phosphate. ATP + L-Glutamate <=> ADP + L-Glutamyl 5-phosphate (R00239, EC 2.7.2.11). Catalysed by glutamate 5-kinase: MIT9_P0667.
  L-Glutamyl 5-phosphate => L-Glutamate 5-semialdehyde. L-Glutamate 5-semialdehyde + Orthophosphate + NADP+ <=> L-Glutamyl 5-phosphate + NADPH + H+ (R03313, EC 1.2.1.41). Catalysed by glutamate-5-semialdehyde dehydrogenase: MIT9_P2299.
